# Vesicle trafficking > ER export trafficking > Coat protein II (COPII) coatomer machinery > coat protein recruiting > Sar1-GTPase-regulating protein (Sec16)

Organism: Capsicum annuum
Source: MapMan bin assignment (PLAZA 5.0)

Genes assigned to this bin (2):
- CAN.G1227.19
- CAN.G1227.16

Identifier: 22.1.1.2.3
Parent bin: Vesicle trafficking > ER export trafficking > Coat protein II (COPII) coatomer machinery > coat protein recruiting
